Fatty acid degradation - Peterkaempfera bronchialis
KEGG pathway stri00071
Organism: Peterkaempfera bronchialis (Prokaryotes > Bacteria > Actinomycetota > Peterkaempfera)
Genes are placed on KEGG's reference pathway by orthology. The organism may not use every step.
Class: Metabolism > Lipid metabolism

beta-Oxidation (module M00087, partly present):
(1) Palmitoyl-CoA => trans-Hexadec-2-enoyl-CoA. Palmitoyl-CoA + FAD <=> trans-Hexadec-2-enoyl-CoA + FADH2 (R01279, EC 1.3.8.7, 1.3.8.8). Catalysed by acyl-CoA dehydrogenase: C7M71_004050, C7M71_000360, C7M71_000615, C7M71_026855, C7M71_030365; long-chain-acyl-CoA dehydrogenase: C7M71_018430.
(2) trans-Hexadec-2-enoyl-CoA <=> (S)-3-Hydroxyhexadecanoyl-CoA. (S)-3-Hydroxyhexadecanoyl-CoA <=> trans-Hexadec-2-enoyl-CoA + H2O (R04738, EC 4.2.1.17). Catalysed by enoyl-CoA hydratase: C7M71_021060.
(3) (S)-3-Hydroxyhexadecanoyl-CoA <=> 3-Oxopalmitoyl-CoA. Reaction R04737. No gene is listed for this step.
(4) 3-Oxopalmitoyl-CoA <=> Tetradecanoyl-CoA + Acetyl-CoA. Tetradecanoyl-CoA + Acetyl-CoA <=> CoA + 3-Oxopalmitoyl-CoA (R03991, EC 2.3.1.16). Catalysed by acetyl-CoA acyltransferase: C7M71_023280, C7M71_018425, C7M71_001160, C7M71_000540.
(5) Tetradecanoyl-CoA => trans-Tetradec-2-enoyl-CoA. Tetradecanoyl-CoA + FAD <=> trans-Tetradec-2-enoyl-CoA + FADH2 (R03990, EC 1.3.8.7, 1.3.8.8). Catalysed by acyl-CoA dehydrogenase: C7M71_004050, C7M71_000360, C7M71_000615, C7M71_026855, C7M71_030365; long-chain-acyl-CoA dehydrogenase: C7M71_018430.
(6) trans-Tetradec-2-enoyl-CoA <=> (S)-3-Hydroxytetradecanoyl-CoA. (S)-3-Hydroxytetradecanoyl-CoA <=> trans-Tetradec-2-enoyl-CoA + H2O (R04740, EC 4.2.1.17). Catalysed by enoyl-CoA hydratase: C7M71_021060.
(7) (S)-3-Hydroxytetradecanoyl-CoA <=> 3-Oxotetradecanoyl-CoA. Reaction R04739. No gene is listed for this step.
(8) 3-Oxotetradecanoyl-CoA <=> Lauroyl-CoA + Acetyl-CoA. Lauroyl-CoA + Acetyl-CoA <=> CoA + 3-Oxotetradecanoyl-CoA (R03858, EC 2.3.1.16). Catalysed by acetyl-CoA acyltransferase: C7M71_023280, C7M71_018425, C7M71_001160, C7M71_000540.
(9) Lauroyl-CoA => 2-trans-Dodecenoyl-CoA. Lauroyl-CoA + FAD <=> 2-trans-Dodecenoyl-CoA + FADH2 (R03857, EC 1.3.8.7, 1.3.8.8). Catalysed by acyl-CoA dehydrogenase: C7M71_004050, C7M71_000360, C7M71_000615, C7M71_026855, C7M71_030365; long-chain-acyl-CoA dehydrogenase: C7M71_018430.
(10) 2-trans-Dodecenoyl-CoA <=> (S)-3-Hydroxydodecanoyl-CoA. (S)-3-Hydroxydodecanoyl-CoA <=> 2-trans-Dodecenoyl-CoA + H2O (R04170, EC 4.2.1.17). Catalysed by enoyl-CoA hydratase: C7M71_021060.
(11) (S)-3-Hydroxydodecanoyl-CoA <=> 3-Oxododecanoyl-CoA. Reaction R04741. No gene is listed for this step.
(12) 3-Oxododecanoyl-CoA <=> Decanoyl-CoA + Acetyl-CoA. Decanoyl-CoA + Acetyl-CoA <=> CoA + 3-Oxododecanoyl-CoA (R04742, EC 2.3.1.16). Catalysed by acetyl-CoA acyltransferase: C7M71_023280, C7M71_018425, C7M71_001160, C7M71_000540.
(13) Decanoyl-CoA => trans-Dec-2-enoyl-CoA. Decanoyl-CoA + FAD <=> trans-Dec-2-enoyl-CoA + FADH2 (R04754, EC 1.3.8.7, 1.3.8.8). Catalysed by acyl-CoA dehydrogenase: C7M71_004050, C7M71_000360, C7M71_000615, C7M71_026855, C7M71_030365; long-chain-acyl-CoA dehydrogenase: C7M71_018430.
(14) trans-Dec-2-enoyl-CoA <=> (S)-Hydroxydecanoyl-CoA. (S)-Hydroxydecanoyl-CoA <=> trans-Dec-2-enoyl-CoA + H2O (R04744, EC 4.2.1.17). Catalysed by enoyl-CoA hydratase: C7M71_021060.
(15) (S)-Hydroxydecanoyl-CoA <=> 3-Oxodecanoyl-CoA. Reaction R04743. No gene is listed for this step.
(16) 3-Oxodecanoyl-CoA <=> Octanoyl-CoA + Acetyl-CoA. Octanoyl-CoA + Acetyl-CoA <=> CoA + 3-Oxodecanoyl-CoA (R03778, EC 2.3.1.16). Catalysed by acetyl-CoA acyltransferase: C7M71_023280, C7M71_018425, C7M71_001160, C7M71_000540.
(17) Octanoyl-CoA => trans-Oct-2-enoyl-CoA. Octanoyl-CoA + FAD <=> trans-Oct-2-enoyl-CoA + FADH2 (R03777, EC 1.3.8.7, 1.3.8.8). Catalysed by acyl-CoA dehydrogenase: C7M71_004050, C7M71_000360, C7M71_000615, C7M71_026855, C7M71_030365; long-chain-acyl-CoA dehydrogenase: C7M71_018430.
(18) trans-Oct-2-enoyl-CoA <=> (S)-3-Hydroxyoctanoyl-CoA. (S)-3-Hydroxyoctanoyl-CoA <=> trans-Oct-2-enoyl-CoA + H2O (R04746, EC 4.2.1.17). Catalysed by enoyl-CoA hydratase: C7M71_021060.
(19) (S)-3-Hydroxyoctanoyl-CoA <=> 3-Oxooctanoyl-CoA. Reaction R04745. No gene is listed for this step.
(20) 3-Oxooctanoyl-CoA <=> Hexanoyl-CoA + Acetyl-CoA. Hexanoyl-CoA + Acetyl-CoA <=> CoA + 3-Oxooctanoyl-CoA (R04747, EC 2.3.1.16). Catalysed by acetyl-CoA acyltransferase: C7M71_023280, C7M71_018425, C7M71_001160, C7M71_000540.
(21) Hexanoyl-CoA => trans-Hex-2-enoyl-CoA. Hexanoyl-CoA + FAD <=> trans-Hex-2-enoyl-CoA + FADH2 (R04751, EC 1.3.8.7, 1.3.8.8). Catalysed by acyl-CoA dehydrogenase: C7M71_004050, C7M71_000360, C7M71_000615, C7M71_026855, C7M71_030365; long-chain-acyl-CoA dehydrogenase: C7M71_018430.
(22) trans-Hex-2-enoyl-CoA <=> (S)-Hydroxyhexanoyl-CoA. (S)-Hydroxyhexanoyl-CoA <=> trans-Hex-2-enoyl-CoA + H2O (R04749, EC 4.2.1.17). Catalysed by enoyl-CoA hydratase: C7M71_021060.
(23) (S)-Hydroxyhexanoyl-CoA <=> 3-Oxohexanoyl-CoA. Reaction R04748. No gene is listed for this step.
(24) 3-Oxohexanoyl-CoA <=> Butanoyl-CoA + Acetyl-CoA. Acetyl-CoA + Butanoyl-CoA <=> CoA + 3-Oxohexanoyl-CoA (R01177, EC 2.3.1.16, 2.3.1.9). Catalysed by acetyl-CoA C-acetyltransferase: C7M71_000390, C7M71_020865, C7M71_000500, C7M71_007390, C7M71_019095, C7M71_030340, C7M71_026850; acetyl-CoA acyltransferase: C7M71_023280, C7M71_018425, C7M71_001160, C7M71_000540.
(25) Butanoyl-CoA => Crotonoyl-CoA. Butanoyl-CoA + FAD <=> FADH2 + Crotonoyl-CoA (R01175, EC 1.3.8.7). Catalysed by acyl-CoA dehydrogenase: C7M71_004050, C7M71_000360, C7M71_000615, C7M71_026855, C7M71_030365.
(26) Crotonoyl-CoA <=> (S)-3-Hydroxybutanoyl-CoA. (S)-3-Hydroxybutanoyl-CoA <=> Crotonoyl-CoA + H2O (R03026, EC 4.2.1.17). Catalysed by enoyl-CoA hydratase: C7M71_021060.
(27) (S)-3-Hydroxybutanoyl-CoA <=> Acetoacetyl-CoA. Reaction R01975. No gene is listed for this step.
(28) Acetoacetyl-CoA <=> Acetyl-CoA. 2 Acetyl-CoA <=> CoA + Acetoacetyl-CoA (R00238, EC 2.3.1.16, 2.3.1.9). Catalysed by acetyl-CoA C-acetyltransferase: C7M71_000390, C7M71_020865, C7M71_000500, C7M71_007390, C7M71_019095, C7M71_030340, C7M71_026850; acetyl-CoA acyltransferase: C7M71_023280, C7M71_018425, C7M71_001160, C7M71_000540.

Further reactions:
  Hexadecanoic acid <=> Palmitoyl-CoA. ATP + Hexadecanoic acid + CoA <=> AMP + Palmitoyl-CoA + Diphosphate (R01280, EC 6.2.1.3). Catalysed by long-chain-fatty-acid---CoA ligase: C7M71_006445, C7M71_008705, C7M71_026705, C7M71_026860, C7M71_001115.
  Glutaryl-CoA => Crotonoyl-CoA. Glutaryl-CoA + FAD <=> FADH2 + Crotonoyl-CoA + CO2 (R02487, EC 1.3.8.6). Catalysed by glutaryl-CoA dehydrogenase: C7M71_026230.
  Primary alcohol <=> Aldehyde. Primary alcohol + NAD+ <=> Aldehyde + NADH + H+ (R00623, EC 1.1.1.1). Catalysed by alcohol dehydrogenase, propanol-preferring: C7M71_018165, C7M71_003940.
  Aldehyde <=> Fatty acid. Aldehyde + NAD+ + H2O <=> Fatty acid + NADH + H+ (R00631, EC 1.2.1.3). Catalysed by aldehyde dehydrogenase (NAD+): C7M71_011010, C7M71_029985.
  Oxidized rubredoxin => Reduced rubredoxin. 2 Reduced rubredoxin + NAD+ + H+ <=> 2 Oxidized rubredoxin + NADH (R02000, EC 1.18.1.3). Catalysed by 3-phenylpropionate/trans-cinnamate dioxygenase ferredoxin reductase component: C7M71_008440, C7M71_006285.

Modules complete in this genome:
  beta-Oxidation, acyl-CoA synthesis (M00086)
